Photosynthesis > photophosphorylation > chlororespiration > NADH dehydrogenase-like (NDH) complex > subcomplex A > component NdhO
Physcomitrium patens, MapMan bin assignment (PLAZA 5.0)

Identifier: 1.1.8.1.2.8
Parent bin: Photosynthesis > photophosphorylation > chlororespiration > NADH dehydrogenase-like (NDH) complex > subcomplex A

Genes assigned to this bin (1):
- LOC112287915 (NAD(P)H-quinone oxidoreductase subunit O, chloroplastic)
